Organism: Chlamydomonas schloesseri. Proteins placed by automatic annotation (unreviewed entries).

Sub-pathway: UDP-alpha-D-glucuronate from UDP-alpha-D-glucose
Step 1 of 1: UDP-glucose 6-dehydrogenase (EC 1.1.1.22). Genes: HYH02_012995 (A0A835T241), HYH02_012342 (A0A835W042), HYH02_001604 (A0A836BBZ3)
  UDP-alpha-D-glucose + 2 NAD(+) + H2O = UDP-alpha-D-glucuronate + 2 NADH + 3 H(+) [RHEA:23596]

Pathway: UDP-alpha-D-glucuronate biosynthesis (nucleotide-sugar biosynthesis) in Chlamydomonas schloesseri.
